Organism: Mimulus guttatus
Source: PlantRegMap
Method: promoter motif matches that lie in conserved elements or pass the FunTFBS conservation filter

Targets with a functional binding site (FunTFBS) (3):
Migut.D01536, Migut.M01162, Migut.O00292

Targets with a motif in a conserved element (32):
Migut.A00314, Migut.A00962, Migut.A01173, Migut.B00097, Migut.B00115, Migut.B01803, Migut.C01139, Migut.D01300, Migut.D01347, Migut.D02507, Migut.E01409, Migut.G01126, Migut.H00112, Migut.H00842, Migut.H01148, Migut.H02227, Migut.H02228, Migut.J01253, Migut.J01254, Migut.J01264, Migut.J01443, Migut.K00063, Migut.L00031, Migut.M00583, Migut.M00584,
Migut.M01536, Migut.N00278, Migut.N01402, Migut.N01468, Migut.N02188, Migut.N02412, Migut.N02453

Regulon: Migut.O00242 targets
